Organism: Brevibacterium mcbrellneri ATCC 49030. Proteins placed by automatic annotation (unreviewed entries).

Sub-pathway: AMP from IMP
Step 1 of 2: adenylosuccinate synthase (EC 6.3.4.4). Genes: purA (HMPREF0183_1391, D4YN81)
  IMP + L-aspartate + GTP = N(6)-(1,2-dicarboxyethyl)-AMP + GDP + phosphate + 2 H(+) [RHEA:15753]

Pathway: AMP biosynthesis via de novo pathway (purine metabolism) in Brevibacterium mcbrellneri ATCC 49030.
